Organism: Olea europaea var. sylvestris

Inferred computationally, by protein orthology, from the curated rice pathway; names of forms and residue numbers follow that pathway's proteins.

Steps (the source gives no order):

(1) Expression of CINV1
Outputs: Homologues of CINV1
Takes place in: cytosol
Where:
  Homologues of CINV1 = any of OE9A061847, OE9A069305, OE9A079756

(2) Expression of DGL1
Outputs: Homologues of DGL1
Takes place in: nucleoplasm
Where:
  Homologues of DGL1 = any of OE9A090215, OE9A055513

(3) Expression of GATB
Outputs: OE9A018315
Takes place in: mitochondrial matrix

(4) Expression of GLU3
Outputs: Homologues of GLU3
Takes place in: plasma membrane
Where:
  Homologues of GLU3 = any of OE9A058805, OE9A107903, OE9A055395

(5) Expression of GNA1
Outputs: Homologues of glucosamine 6-phosphate N-acetyltransferase (LOC_Os09g31310.1)
Takes place in: cytosol
Where:
  Homologues of glucosamine 6-phosphate N-acetyltransferase (LOC_Os09g31310.1) = any of OE9A042975, OE9A054011

(6) Expression of MOGS
Outputs: OE9A011830
Takes place in: endoplasmic reticulum membrane

(7) Expression of SHB
Outputs: Homologues of SHB
Takes place in: nucleoplasm
Where:
  Homologues of SHB = any of OE9A092113, OE9A025576

(8) Expression of SPR1
Outputs: OE9A030793
Takes place in: mitochondrion

(9) Expression of TOP1
Outputs: Homologues of TOP1
Takes place in: nucleoplasm
Where:
  Homologues of TOP1 = any of OE9A005782, OE9A086292

(10) Expression of ORC3
Outputs: Homologues of ORC3
Takes place in: nucleoplasm
Where:
  Homologues of ORC3 = any of OE9A095151, OE9A109212

(11) Proteosomal degradation of IAA13
Inputs: Homologues of OsIAA11
Takes place in: nucleoplasm
Where:
  Homologues of OsIAA11 = any of OE9A013272, OE9A119268, OE9A084647, OE9A023010, OE9A063265, OE9A065888, OE9A015225, OE9A071563, OE9A017996

(12) Expression of LBD1-8
Outputs: Homologues of LBD1-8
Takes place in: nucleoplasm
Where:
  Homologues of LBD1-8 = any of OE9A018027, OE9A047197, OE9A041024, OE9A109352, OE9A077313, OE9A034605

Participating genes (34): OE9A005782, OE9A011830, OE9A013272, OE9A015225, OE9A017996, OE9A018027, OE9A018315, OE9A023010, OE9A025576, OE9A030793, OE9A034605, OE9A041024, OE9A042975, OE9A047197, OE9A054011, OE9A055395, OE9A055513, OE9A058805, OE9A061847, OE9A063265, OE9A065888, OE9A069305, OE9A071563, OE9A077313, OE9A079756, OE9A084647, OE9A086292, OE9A090215, OE9A092113, OE9A095151, OE9A107903, OE9A109212, OE9A109352, OE9A119268

Name of the pathway: Primary root development
Plant Reactome R-OES-9030654; GO: primary root development (GO:0080022)

Part of: Root structure development